Polypeptide chain elongation in Spiroplasma phoeniceum P40

Class: Protein biosynthesis. Proteins placed by automatic annotation (unreviewed entries).

Other members. Genes: efp (SDAV_001342, A0A345DQ21)
